Pathway: Porphyrin metabolism - Dialister sp. UW_FK_DIAL1_1
KEGG pathway diu00860
Organism: Dialister sp. UW_FK_DIAL1_1 (Prokaryotes > Bacteria > other Bacillota > Dialister)
Genes are placed on KEGG's reference pathway by orthology. The organism may not use every step.
Only part of this genome's gene assignments is listed here.
Class: Metabolism > Metabolism of cofactors and vitamins

Porphyrins are a group of chemical compounds with the backbone ring structure consisting of four linked pyrrole units. Metal complexes of porphyrins, as well as those of corrinoids with the one-carbon shorter ring structure, play important biological roles. They include iron-containing heme, magnesium-containing chlorophyll, nickel-containing coenzyme F430 and cobalt-containing cobamide (such as vitamin B12 coenzyme) as shown in this map.

Cobalamin biosynthesis, anaerobic, uroporphyrinogen III => sirohydrochlorin => cobyrinate a,c-diamide (module M00924, partly present)
Step 1: Uroporphyrinogen III => Precorrin 2. Reaction R03194.
Step 2: Precorrin 2 => Sirohydrochlorin. Reaction R03947.
Step 3: Sirohydrochlorin => Cobalt-sirohydrochlorin. Reaction R05807.
Step 4: Cobalt-sirohydrochlorin => Cobalt-factor III. Cobalt-sirohydrochlorin + S-Adenosyl-L-methionine <=> Cobalt-factor III + S-Adenosyl-L-homocysteine (R05808, EC 2.1.1.151). Catalysed by precorrin-2/cobalt-factor-2 C20-methyltransferase: cobI (ACFWUL_05785).
Step 5: Cobalt-factor III => Cobalt-precorrin 4. S-Adenosyl-L-methionine + Cobalt-factor III + Reduced acceptor <=> S-Adenosyl-L-homocysteine + Cobalt-precorrin 4 + Acceptor (R11580, EC 2.1.1.272). Catalysed by precorrin-3B C17-methyltransferase / cobalt-factor III methyltransferase: ACFWUL_04390.
Step 6: Cobalt-precorrin 4 => Cobalt-precorrin 5A. Cobalt-precorrin 4 + S-Adenosyl-L-methionine <=> Cobalt-precorrin 5A + S-Adenosyl-L-homocysteine (R05810, EC 2.1.1.271). Catalysed by precorrin-4/cobalt-precorrin-4 C11-methyltransferase: cobM (ACFWUL_04380).
Step 7: Cobalt-precorrin 5A => Cobalt-precorrin 5B. Cobalt-precorrin 5A + H2O <=> Cobalt-precorrin 5B + Acetaldehyde (R07772, EC 3.7.1.12). Catalysed by cobalt-precorrin 5A hydrolase: cbiG (ACFWUL_04385).
Step 8: Cobalt-precorrin 5B => Cobalt-precorrin 6. Cobalt-precorrin 5B + S-Adenosyl-L-methionine <=> Cobalt-precorrin 6 + S-Adenosyl-L-homocysteine (R07773, EC 2.1.1.195). Catalysed by cobalt-precorrin-5B (C1)-methyltransferase: cbiD (ACFWUL_04365).
Step 9: Cobalt-precorrin 6 => Cobalt-dihydro-precorrin 6. Reaction R05812.
Step 10: Cobalt-dihydro-precorrin 6 => Cobalt-precorrin 7. Reaction R07774.
Step 11: Cobalt-precorrin 7 => Cobalt-precorrin 8. Cobalt-precorrin 7 + S-Adenosyl-L-methionine <=> Cobalt-precorrin 8 + S-Adenosyl-L-homocysteine (R07775, EC 2.1.1.289). Catalysed by cobalt-precorrin-7 (C5)-methyltransferase: cbiE (ACFWUL_04370).
Step 12: Cobalt-precorrin 8 <=> Cobyrinate (R05814, EC 5.4.99.60). Catalysed by precorrin-8X/cobalt-precorrin-8 methylmutase: cobH (ACFWUL_04400).
Step 13: Cobyrinate => Cob(II)yrinate a,c diamide. Reaction R05815.

Further reactions
Precorrin 2 => Precorrin 3A. S-Adenosyl-L-methionine + Precorrin 2 <=> S-Adenosyl-L-homocysteine + Precorrin 3A + H+ (R03948, EC 2.1.1.130). Catalysed by precorrin-2/cobalt-factor-2 C20-methyltransferase: cobI.
Precorrin 3B => Precorrin 4. S-Adenosyl-L-methionine + Precorrin 3B <=> S-Adenosyl-L-homocysteine + Precorrin 4 (R05180, EC 2.1.1.131). Catalysed by precorrin-3B C17-methyltransferase / cobalt-factor III methyltransferase: ACFWUL_04390.
Precorrin 4 => Precorrin 5. S-Adenosyl-L-methionine + Precorrin 4 <=> S-Adenosyl-L-homocysteine + Precorrin 5 (R05181, EC 2.1.1.133). Catalysed by precorrin-4/cobalt-precorrin-4 C11-methyltransferase: cobM.
Precorrin 8X <=> Hydrogenobyrinate (R05177, EC 5.4.99.61). Catalysed by precorrin-8X/cobalt-precorrin-8 methylmutase: cobH.
L-Glutamyl-tRNA(Glu) => (S)-4-Amino-5-oxopentanoate. L-Glutamyl-tRNA(Glu) + NADPH + H+ <=> (S)-4-Amino-5-oxopentanoate + tRNA(Glu) + NADP+ (R04109, EC 1.2.1.70). Catalysed by glutamyl-tRNA reductase: hemA (ACFWUL_06325).
5-Aminolevulinate => Porphobilinogen. 2 5-Aminolevulinate <=> Porphobilinogen + 2 H2O (R00036, EC 4.2.1.24). Catalysed by porphobilinogen synthase: ACFWUL_06310.
Adenosyl cobyrinate hexaamide => Adenosyl cobinamide. ATP + Adenosyl cobyrinate hexaamide + (R)-1-Aminopropan-2-ol <=> ADP + Orthophosphate + Adenosyl cobinamide (R07302, EC 6.3.1.10). Catalysed by adenosylcobinamide-phosphate synthase: cobD (ACFWUL_05170).
Adenosyl cobyrinate hexaamide => Adenosyl cobinamide phosphate. Adenosyl cobyrinate hexaamide + D-1-Aminopropan-2-ol O-phosphate + ATP <=> Adenosyl cobinamide phosphate + ADP + Orthophosphate (R06529, EC 6.3.1.10). Catalysed by adenosylcobinamide-phosphate synthase: cobD.
Adenosine-GDP-cobinamide + alpha-Ribazole => Cobamide coenzyme. Cobamide coenzyme + GMP <=> Adenosine-GDP-cobinamide + alpha-Ribazole (R05223, EC 2.7.8.26). Catalysed by adenosylcobinamide-GDP ribazoletransferase: ACFWUL_05175.
Protoporphyrin => Magnesium protoporphyrin. ATP + Protoporphyrin + Magnesium cation + H2O <=> ADP + Orthophosphate + Magnesium protoporphyrin + 2 H+ (R03877, EC 6.6.1.1). Catalysed by magnesium chelatase subunit I: bchI (ACFWUL_04205).
